Organism: Fannyhessea vaginae DSM 15829. Proteins placed by automatic annotation (unreviewed entries).

Member: glucose-6-phosphate isomerase (EC 5.3.1.9). Genes: pgi (HMPREF0091_10111, F1T5N0)
  alpha-D-glucose 6-phosphate = beta-D-fructose 6-phosphate [RHEA:11816]
Member: triose-phosphate isomerase (EC 5.3.1.1). Genes: tpiA (HMPREF0091_11007, F1T6A7)
  D-glyceraldehyde 3-phosphate = dihydroxyacetone phosphate [RHEA:18585]

Pathway: gluconeogenesis (carbohydrate biosynthesis) in Fannyhessea vaginae DSM 15829.
